Pathway: ABC transporters - Mageeibacillus indolicus
KEGG pathway clo02010
Organism: Mageeibacillus indolicus (Prokaryotes > Bacteria > Clostridia > Mageeibacillus)
Derived from the reference map by orthology, which does not show that the pathway is active here.
Class: Environmental Information Processing > Membrane transport

[Interactions and regulation (reference wiring, genes placed by orthology)]
  Orthophosphate is linked to the complex of pstB + pstA + pstC + pstS (relation type not given).
  Taurine is linked to the complex of HMPREF0868_1585 [tauB] + HMPREF0868_1587 [tauC] + HMPREF0868_1586 [tauA] (relation type not given).
  Fe3+ is linked to the complex of HMPREF0868_0300 [afuC]/HMPREF0868_0286 [afuC] + HMPREF0868_0285 [afuB]/HMPREF0868_0301 [afuB] + HMPREF0868_0287 [afuA]/HMPREF0868_0299 [afuA]/HMPREF0868_0284 [afuA] (relation type not given).
  L-Arginine/L-Lysine/L-Histidine is linked to the complex of HMPREF0868_1036 [artP] + HMPREF0868_1037 [artQ] + HMPREF0868_1038 [artR] (relation type not given).
  Maltose/Maltodextrin is linked to HMPREF0868_0503 [msmX] (relation type not given).
  Galactose oligosaccharide/Cyclomaltodextrin/Maltodextrin is linked to the complex of HMPREF0868_0503 [msmX] + HMPREF0868_0183 [ganQ] + HMPREF0868_0182 [ganP] + HMPREF0868_0181 [cycB] (relation type not given).
  L-Lysine is linked to the complex of HMPREF0868_1418 [lysX2] + HMPREF0868_1419 [lysX1] (relation type not given).
  L-Valine/L-Leucine/L-Isoleucine is linked to the complex of HMPREF0868_1139 [livF] + HMPREF0868_1140 [livG] + HMPREF0868_1141 [livM] + HMPREF0868_1142 [livH] + HMPREF0868_1143 [livK] (relation type not given).
  Melibiose/Raffinose/Isomaltotriose is linked to HMPREF0868_0503 [msmX] (relation type not given).
  Mannitol/D-Sorbitol is linked to HMPREF0868_0503 [msmX] (relation type not given).
  D-Methionine is linked to the complex of HMPREF0868_1459 [metN] + HMPREF0868_1458 [metI] + HMPREF0868_1457 [metQ] (relation type not given).
  Sucrose/Maltose/alpha,alpha-Trehalose is linked to HMPREF0868_0503 [msmX] (relation type not given).
  Glutathione is linked to the complex of HMPREF0868_1081 [gsiD] + HMPREF0868_1082 [gsiC] + HMPREF0868_1083 [gsiB] (relation type not given).
  Cellobiose is linked to HMPREF0868_0503 [msmX] (relation type not given).
  alpha-1,5-L-Arabinobiose/alpha-1,5-L-Arabinotriose/alpha-1,5-L-Arabinotetraose is linked to HMPREF0868_0503 [msmX] (relation type not given).
  Chitobiose is linked to HMPREF0868_0503 [msmX] (relation type not given).
  D-Glucose/D-Mannose is linked to HMPREF0868_0503 [msmX] (relation type not given).
  Adenosine/Inosine/Uridine is linked to the complex of HMPREF0868_0657 [bmpA]/HMPREF0868_0264 [bmpA] + HMPREF0868_0267 [nupC]/HMPREF0868_0654 [nupC] + HMPREF0868_0652 [nupA]/HMPREF0868_0265 [nupA] + HMPREF0868_0653 [nupB]/HMPREF0868_0266 [nupB] (relation type not given).
  Zinc cation is linked to the complex of HMPREF0868_1358 [znuC] + HMPREF0868_1359 [znuB] + HMPREF0868_1117 [znuA] (relation type not given).
  AI-2/D-Ribose/D-Xylose is linked to the complex of HMPREF0868_0026 [rbsA] + HMPREF0868_0027 [rbsC] + HMPREF0868_0025 [rbsB] (relation type not given).
  Biotin is linked to HMPREF0868_0144 [ecfT] group (HMPREF0868_0144 [ecfT], HMPREF0868_1509 [ecfT], HMPREF0868_1191 [ecfT], HMPREF0868_1407 [ecfT]) (relation type not given).

[Genes]
  HMPREF0868_1586: putative taurine ABC transporter, periplasmic binding protein [K15551]
  HMPREF0868_1587: ABC transporter, permease protein [K15552]
  HMPREF0868_1585: ABC transporter, ATP-binding protein [K10831; EC 7.6.2.7]
  HMPREF0868_0287: ABC transporter, solute-binding protein [K02012]
  HMPREF0868_0299: ABC transporter, solute-binding protein [K02012]
  HMPREF0868_0284: hypothetical protein [K02012]
  HMPREF0868_0285: ABC transporter, permease protein [K02011]
  HMPREF0868_0301: ABC transporter, permease protein [K02011]
  HMPREF0868_0300: ABC transporter, ATP-binding protein [K02010; EC 7.2.2.7]
  HMPREF0868_0286: ABC transporter, ATP-binding protein [K02010; EC 7.2.2.7]
  HMPREF0868_0503: Phycoerythrin, alpha/beta chain [K10112; EC 7.5.2.-]
  HMPREF0868_0181: ABC transporter, solute-binding protein [K15770]
  HMPREF0868_0182: ABC transporter, permease protein [K15771]
  HMPREF0868_0183: ABC transporter, permease protein [K15772]
  HMPREF0868_0657: basic membrane protein [K07335]
  HMPREF0868_0264: basic membrane protein [K07335]
  HMPREF0868_0653: branched-chain amino acid ABC transporter, permease protein [K23535]
  HMPREF0868_0266: branched-chain amino acid ABC transporter, permease protein [K23535]
  HMPREF0868_0267: branched-chain amino acid ABC transporter, permease protein [K23536]
  HMPREF0868_0654: branched-chain amino acid ABC transporter, permease protein [K23536]
  HMPREF0868_0652: ABC transporter, ATP-binding protein [K23537]
  HMPREF0868_0265: ABC transporter, ATP-binding protein [K23537]
  HMPREF0868_0025: sugar-binding domain protein [K10439]
  HMPREF0868_0027: branched-chain amino acid ABC transporter, permease protein [K10440]
  HMPREF0868_0026: ABC transporter, ATP-binding protein [K10441; EC 7.5.2.7]
  pstS (HMPREF0868_0080): phosphate binding protein [K02040]
  pstC (HMPREF0868_0079): phosphate ABC transporter, permease protein PstC [K02037]
  pstA (HMPREF0868_0078): phosphate ABC transporter, permease protein PstA [K02038]
  pstB (HMPREF0868_0077): phosphate ABC transporter, ATP-binding protein [K02036; EC 7.3.2.1]
  HMPREF0868_1036: ABC transporter, substrate-binding protein, family 3 [K23059]
  HMPREF0868_1037: ABC transporter, permease protein [K17077]
  HMPREF0868_1038: ABC transporter, ATP-binding protein [K23060; EC 7.4.2.1]
  HMPREF0868_1419: ABC transporter, substrate-binding protein, family 3 [K17073]
  HMPREF0868_1418: ABC transporter, ATP-binding protein [K17074]
  HMPREF0868_1143: receptor family ligand-binding protein [K01999]
  HMPREF0868_1142: branched-chain amino acid ABC transporter, permease protein [K01997]
  HMPREF0868_1141: branched-chain amino acid ABC transporter, permease protein [K01998]
  HMPREF0868_1140: ABC transporter, ATP-binding protein [K01995]
  HMPREF0868_1139: ABC transporter, ATP-binding protein [K01996]
  HMPREF0868_1457: NLPA lipoprotein [K02073]
  HMPREF0868_1458: ABC transporter, permease protein [K02072]
  HMPREF0868_1459: ABC transporter, ATP-binding protein [K02071]
  HMPREF0868_1083: ABC transporter, substrate-binding protein, family 5 [K13889]
  HMPREF0868_1082: ABC transporter, permease protein [K13890]
  HMPREF0868_1081: ABC transporter, permease protein [K13891]
  HMPREF0868_1117: ABC transporter, substrate-binding protein [K09815]
  HMPREF0868_1359: ABC 3 transport family protein [K09816]
  HMPREF0868_1358: ABC transporter, ATP-binding protein [K09817; EC 7.2.2.20]
  HMPREF0868_0144: cobalt transport protein [K16785]
  HMPREF0868_1509: cobalt transport protein [K16785]
  HMPREF0868_1191: cobalt transport protein [K16785]
  HMPREF0868_1407: cobalt transport protein [K16785]
  HMPREF0868_0173: hypothetical protein [K20460]
  HMPREF0868_0172: hypothetical protein [K20461]
  HMPREF0868_0174: ABC transporter, ATP-binding protein [K20459]
  HMPREF0868_1555: efflux ABC transporter, permease protein [K09811]
  ftsE (HMPREF0868_1556): cell division ATP-binding protein FtsE [K09812]
  HMPREF0868_1087: hypothetical protein [K16919]
  HMPREF0868_1088: ABC transporter, ATP-binding protein [K16921]
  HMPREF0868_0141: ABC transporter, ATP-binding protein [K14698; EC 7.-.-.-]
  HMPREF0868_0154: ABC transporter, ATP-binding protein [K14698; EC 7.-.-.-]
  HMPREF0868_1189: ABC transporter, ATP-binding protein [K14698; EC 7.-.-.-]
  HMPREF0868_1410: ABC transporter, ATP-binding protein [K14698; EC 7.-.-.-]
  HMPREF0868_0142: ABC transporter, ATP-binding protein [K14699; EC 7.-.-.-]
  HMPREF0868_0155: ABC transporter, ATP-binding protein [K14699; EC 7.-.-.-]
  HMPREF0868_1188: ABC transporter, ATP-binding protein [K14699; EC 7.-.-.-]
  HMPREF0868_1409: ABC transporter, ATP-binding protein [K14699; EC 7.-.-.-]
  HMPREF0868_0571: ABC transporter, ATP-binding protein [K16012]
  HMPREF0868_0570: ABC transporter, ATP-binding protein [K16013]
  HMPREF0868_0118: ABC transporter, ATP-binding protein [K18231]
